Oxidative phosphorylation in Nocardioides cavernaquae

Class: Energy metabolism. Proteins placed by automatic annotation (unreviewed entries).

Member: cytochrome-c oxidase (EC 7.1.1.9). Genes: ctaD (D4739_00485, A0A3A5H4R2)
  4 Fe(II)-[cytochrome c] + O2 + 8 H(+)(in) = 4 Fe(III)-[cytochrome c] + 2 H2O + 4 H(+)(out) [RHEA:11436]
